Selenocysteinyl-tRNA(Sec) biosynthesis in Metabacillus litoralis

Class: Aminoacyl-tRNA biosynthesis. Proteins placed by automatic annotation (unreviewed entries).

Sub-pathway: L-seryl-tRNA(Sec) from L-serine and tRNA(Sec)
Step 1 of 1: serine--tRNA ligase (EC 6.1.1.11). Genes: serS (A6K24_25550, A0A179SVE8)
  tRNA(Ser) + L-serine + ATP = L-seryl-tRNA(Ser) + AMP + diphosphate + H(+) [RHEA:12292]
  tRNA(Sec) + L-serine + ATP = L-seryl-tRNA(Sec) + AMP + diphosphate + H(+) [RHEA:42580]
Step 1 of 1: serine--tRNA ligase (EC 6.1.1.11). Genes: serS (FS935_22615, A0A5C6V1H9)
  tRNA(Sec) + L-serine + ATP = L-seryl-tRNA(Sec) + AMP + diphosphate + H(+) [RHEA:42580]
  tRNA(Ser) + L-serine + ATP = L-seryl-tRNA(Ser) + AMP + diphosphate + H(+) [RHEA:12292]
